choline biosynthesis I

Organism: Brassica rapa ssp. Pekinensis
Source: ChinesecabbageCyc enzyme list, placed on PMN pathways by enzyme name (computationally predicted pathway/genome database)

Reactions in order:
1. H+ + L-serine => ethanolamine + CO2 (EC 4.1.1; RXN-5641)
   no enzyme is linked to this step in the database
2. ethanolamine + ATP => H+ + O-phosphoethanolamine + ADP (EC 2.7.1.82; ETHANOLAMINE-KINASE-RXN)
   enzyme: ethanolamine kinase, encoded by BRAA09G031090.3.5C, BRAA09G032540.3.5C, BRAA07G018360.3.5C, BRAA07G037260.3.5C, BRAA07G039310.3.5C
3. S-adenosyl-L-methionine + O-phosphoethanolamine => H+ + S-adenosyl-L-homocysteine + N-methylethanolamine phosphate (EC 2.1.1.103; 2.1.1.103-RXN)
   enzyme: phosphoethanolamine N-methyltransferase, encoded by BRAA03G006370.3.5C, BRAA04G011210.3.5C, BRAA05G006250.3.5C, BRAA10G002850.3.5C, BRAA05G030550.3.5C, BRAA05G040600.3.5C, BRAA06G004470.3.5C, BRAA07G029720.3.5C, BRAA07G038680.3.5C, BRAA08G035410.3.5C
4. S-adenosyl-L-methionine + N-methylethanolamine phosphate => H+ + N-dimethylethanolamine phosphate + S-adenosyl-L-homocysteine (EC 2.1.1.103; RXN-5642)
   no enzyme is linked to this step in the database
5. S-adenosyl-L-methionine + N-dimethylethanolamine phosphate => H+ + phosphocholine + S-adenosyl-L-homocysteine (EC 2.1.1.103; RXN-5643)
   no enzyme is linked to this step in the database
6. phosphocholine + H2O => choline + phosphate (EC 3.1.3.75; RXN-5647; location: periplasm (sensu Gram-negative Bacteria))
   enzyme: phosphocholine phosphatase, encoded by BRAA09G059190.3.5C, BRAA06G013440.3.5C, BRAA08G029730.3.5C

Genes (18): BRAA09G031090.3.5C, BRAA09G032540.3.5C, BRAA07G018360.3.5C, BRAA07G037260.3.5C, BRAA07G039310.3.5C, BRAA03G006370.3.5C, BRAA04G011210.3.5C, BRAA05G006250.3.5C, BRAA10G002850.3.5C, BRAA05G030550.3.5C, BRAA05G040600.3.5C, BRAA06G004470.3.5C, BRAA07G029720.3.5C, BRAA07G038680.3.5C, BRAA08G035410.3.5C, BRAA09G059190.3.5C, BRAA06G013440.3.5C, BRAA08G029730.3.5C

Identifier: PWY-3385
Pathway class: Choline Biosynthesis
Part of: superpathway of choline biosynthesis
Linked pathways: phosphocholine -> choline biosynthesis III; choline -> glycine betaine biosynthesis III (plants)
Evidence in the reference record: computational
References: PMID 7748903

Summary (from the reference record of this pathway):
General information: Choline is a fundamental metabolite in plants because of its contribution to the synthesis of the membrane phospholipid phosphatidylcholine, which accounts for 40 to 60% of lipids in non-plastid plant membranes [PMID 12215503]. Choline is also a precursor for the formation of glycine betaine (glycine betaine biosynthesis III (plants)) in certain plants such as spinach, where this osmoprotectant is accumulated and confers also tolerance to salinity, drought, and other environmental stresses. In addition choline has been recognized as an essential nutrient for humans [PMID 11481443]. The choline biosynthetic pathway enables plants to decouple choline synthesis from lipid metabolism (Kennedy pathway - diacylglycerol and triacylglycerol biosynthesis) and provides them with the metabolic flexibility to adapt to environmental conditions where large and variable amounts of choline are beneficial for survival [PMID 11461929]. Pathway information: The first step in choline biosynthesis is the direct decarboxylation of serine to ethanolamine [PMID 11461929], which is catalyzed by a serine decarboxylase unique to plants [PMID 14634155]. Ethanolamine is widely recognized as the entrance compound to choline biosynthesis. The synthesis of choline from ethanolamine may take place at three parallel pathways, where three consecutive N-methylation steps are carried out either on free bases, phospho-bases, or phosphatidyl-bases [PMID 11481443]. Although choline biosynthesis accommodates different pathways in plants, most of them share the enzymatic step forming phosphoethanolamine. The N-methylation, catalyzed by the phosphoethanolamine N-methyltransferase (PEAMT), is considered to be the committing step exerting a major control over flux throughout the pathway. It has been demonstrated that the PEAMT of spinach catalyzes all three N-methylations necessary to yield phosphocholine. The confirmed intermediates of this pathway have been determined as monomethyl- and dimethylphosphoethanolamine [PMID 10799484]. However, Weretilnyk and coworkers [PMID 12228655] argued that the N-methylation of those three steps may be exercised by two different enzymes as they found a different behavior of the enzyme(s) in response to different light settings. The pathway displayed (methylation pathway) represents the main biosynthetic route as found in the chenopods family. The N-methylation may also occur species-specific on the free-base level or the phosphatidyl-base level as shown for soybean, castor bean and barley. Consequently, it has been assumed that the reactions embedded in the nucleotide and methylation pathways may be two characteristics of one overall phosphoaminoalcohol pathway for the formation of phosphatidylcholine in plants. The further metabolic fate of phosphocholine is also species-specific. Phosphocholine can either be directly dephosphorylated to release choline as observed in spinach [PMID 12232019] or incorporated into phosphatidylcholine with the subsequent release of choline, as in tobacco [PMID 10806254]. It has also been suggested that the hydrolization of sinapine yielding sinapic acid and cholin (sinapate ester biosynthesis) may contribute to the content of free choline in plants. The biosynthesis of choline appears to be regulated by a feedback response of phosphocholine inhibiting its own synthesis by decreasing N-methyltransferase (PEAMT) activities involved in the pathway [PMID 10799484]. Pre-growth of carrot and soybean suspension cells as well as Lemna paucicostata in choline enriched culture medium caused a significant decrease of methylated derivatives of phosphoethanolamine. In contrast, the activity of PEAMT was considerably increased when plants were exposed to salt stress [PMID 10799484] [PMID 12232019], which is consistent with the high demand for choline as osmoprotectant precursor in such plants.
